One carbon pool by folate - Chryseobacterium bernardetii
KEGG pathway cben00670
Organism: Chryseobacterium bernardetii (Prokaryotes > Bacteria > Bacteroidota > Chryseobacterium)
Projected from a reference pathway through KEGG orthologs, so not all of it need apply to this organism.
Class: Metabolism > Metabolism of cofactors and vitamins

Methionine degradation (module M00035, complete in this genome)
1) L-Methionine => S-Adenosyl-L-methionine. Orthophosphate + Diphosphate + S-Adenosyl-L-methionine <=> ATP + L-Methionine + H2O (R00177, EC 2.5.1.6). Catalysed by S-adenosylmethionine synthetase: EG339_04190.
2) S-Adenosyl-L-methionine => S-Adenosyl-L-homocysteine. S-Adenosyl-L-methionine + DNA cytosine <=> S-Adenosyl-L-homocysteine + 5-Methylcytosine in DNA (R04858, EC 2.1.1.37). Catalysed by DNA (cytosine-5)-methyltransferase 1: dcm (EG339_02710), dcm (EG339_13050).
3) S-Adenosyl-L-homocysteine => L-Homocysteine. S-Adenosyl-L-homocysteine + H2O <=> Adenosine + L-Homocysteine (R00192, EC 3.13.2.1). Catalysed by adenosylhomocysteinase: EG339_22745.
4) L-Serine + L-Homocysteine => L-Cystathionine. L-Serine + L-Homocysteine <=> L-Cystathionine + H2O (R01290, EC 4.2.1.22). Catalysed by cystathionine beta-synthase: EG339_18710, EG339_23245.

C1-unit interconversion, prokaryotes (module M00140, partly present)
1) Tetrahydrofolate <=> 5,10-Methylenetetrahydrofolate. 5,10-Methylenetetrahydrofolate + Glycine + H2O <=> Tetrahydrofolate + L-Serine (R00945, EC 2.1.2.1). Catalysed by glycine hydroxymethyltransferase: EG339_00030.
2) 5,10-Methylenetetrahydrofolate <=> 5,10-Methenyltetrahydrofolate. 5,10-Methylenetetrahydrofolate + NADP+ <=> 5,10-Methenyltetrahydrofolate + NADPH (R01220, EC 1.5.1.5). Catalysed by methylenetetrahydrofolate dehydrogenase (NADP+) / methenyltetrahydrofolate cyclohydrolase: EG339_04515.
3) 5,10-Methenyltetrahydrofolate <=> 10-Formyltetrahydrofolate. 5,10-Methenyltetrahydrofolate + H2O <=> 10-Formyltetrahydrofolate + H+ (R01655, EC 3.5.4.9). Catalysed by methylenetetrahydrofolate dehydrogenase (NADP+) / methenyltetrahydrofolate cyclohydrolase: EG339_04515.
4) 10-Formyltetrahydrofolate <=> Tetrahydrofolate. Reaction R00943. No gene is listed for this step.

Further reactions
  L-Cystathionine => L-Cysteine. L-Cystathionine + H2O <=> L-Cysteine + Ammonia + 2-Oxobutanoate (R01001, EC 4.4.1.1). Catalysed by cystathionine gamma-lyase: EG339_23540.
  5-Methyltetrahydrofolate <=> Tetrahydrofolate. 5-Methyltetrahydrofolate + L-Homocysteine <=> Tetrahydrofolate + L-Methionine (R00946, EC 2.1.1.13). Catalysed by 5-methyltetrahydrofolate--homocysteine methyltransferase: EG339_08220, metH (EG339_08230).
  Tetrahydrofolate <=> 5,10-Methylenetetrahydrofolate. [Protein]-S8-aminomethyldihydrolipoyllysine + Tetrahydrofolate <=> Dihydrolipoylprotein + 5,10-Methylenetetrahydrofolate + Ammonia (R04125, EC 2.1.2.10). Catalysed by glycine cleavage system T protein (aminomethyltransferase): gcvT (EG339_14380).
  5,10-Methylenetetrahydrofolate <=> Dihydrofolate. dUMP + 5,10-Methylenetetrahydrofolate <=> Dihydrofolate + dTMP (R02101, EC 2.1.1.45). Catalysed by thymidylate synthase: EG339_23330.
  Dihydrofolate <=> Tetrahydrofolate. Tetrahydrofolate + NAD+ <=> Dihydrofolate + NADH + H+ (R00936, EC 1.5.1.3). Catalysed by dihydrofolate reductase: EG339_09065.
  Dihydrofolate <=> Tetrahydrofolate. Tetrahydrofolate + NADP+ <=> Dihydrofolate + NADPH + H+ (R00939, EC 1.5.1.3). Catalysed by dihydrofolate reductase: EG339_09065.
  5,10-Methylenetetrahydrofolate => 5-Methyltetrahydrofolate. 5-Methyltetrahydrofolate + NAD+ <=> 5,10-Methylenetetrahydrofolate + NADH + H+ (R07168, EC 1.5.1.54). Catalysed by methylenetetrahydrofolate reductase (NADH): metF (EG339_08235).
  5,10-Methenyltetrahydrofolate => Folinic acid. Folinic acid <=> 5,10-Methenyltetrahydrofolate + H2O (R02300, EC 2.1.2.10). Catalysed by glycine cleavage system T protein (aminomethyltransferase): gcvT.
  Folinic acid => 5,10-Methenyltetrahydrofolate. ATP + Folinic acid + H+ <=> ADP + Orthophosphate + 5,10-Methenyltetrahydrofolate (R02301, EC 6.3.3.2). Catalysed by 5-formyltetrahydrofolate cyclo-ligase: EG339_07655.
  5,10-Methenyltetrahydrofolate => Tetrahydrofolate. 5'-Phosphoribosylglycinamide + 5,10-Methenyltetrahydrofolate + H2O <=> 5'-Phosphoribosyl-N-formylglycinamide + Tetrahydrofolate (R04326, EC 2.1.2.2). Catalysed by phosphoribosylglycinamide formyltransferase 1: purN (EG339_14625).
  10-Formyltetrahydrofolate <=> Tetrahydrofolate. 10-Formyltetrahydrofolate + 5'-Phosphoribosylglycinamide <=> Tetrahydrofolate + 5'-Phosphoribosyl-N-formylglycinamide (R04325, EC 2.1.2.2). Catalysed by phosphoribosylglycinamide formyltransferase 1: purN.
  10-Formyltetrahydrofolate <=> Tetrahydrofolate. 10-Formyltetrahydrofolate + 1-(5'-Phosphoribosyl)-5-amino-4-imidazolecarboxamide <=> Tetrahydrofolate + 1-(5'-Phosphoribosyl)-5-formamido-4-imidazolecarboxamide (R04560, EC 2.1.2.3). Catalysed by phosphoribosylaminoimidazolecarboxamide formyltransferase / IMP cyclohydrolase: purH (EG339_14630).
  Folate => Tetrahydrofolate. Tetrahydrofolate + 2 NAD+ <=> Folate + 2 NADH + 2 H+ (R00937, EC 1.5.1.3). Catalysed by dihydrofolate reductase: EG339_09065.
  Folate => Tetrahydrofolate. Tetrahydrofolate + 2 NADP+ <=> Folate + 2 NADPH + 2 H+ (R00940, EC 1.5.1.3). Catalysed by dihydrofolate reductase: EG339_09065.
  Folate <=> Dihydrofolate. Dihydrofolate + NAD+ <=> Folate + NADH + H+ (R02235, EC 1.5.1.3). Catalysed by dihydrofolate reductase: EG339_09065.
  Folate <=> Dihydrofolate. Dihydrofolate + NADP+ <=> Folate + NADPH + H+ (R02236, EC 1.5.1.3). Catalysed by dihydrofolate reductase: EG339_09065.

Other genes on the map
  gcvP (EG339_20255): glycine dehydrogenase (aminomethyl-transferring) [K00281; EC 1.4.4.2]
  lpdA (EG339_19505): dihydrolipoyl dehydrogenase [K00382; EC 1.8.1.4]
  lpdA (EG339_21865): dihydrolipoyl dehydrogenase [K00382; EC 1.8.1.4]
  gcvH (EG339_08865): glycine cleavage system protein GcvH [K02437]
  gcvH (EG339_11955): glycine cleavage system protein GcvH [K02437]
  gcvH (EG339_12370): glycine cleavage system protein GcvH [K02437]

Modules complete in this genome
  Tetrahydrofolate biosynthesis, GTP => THF (M00126)
  Methionine degradation (M00035)
  Cysteine biosynthesis, homocysteine + serine => cysteine (M00338)
  Glycine cleavage system (M00621)
